# Protein biosynthesis > ribosome biogenesis > small ribosomal subunit (SSU) > SSU processome > pre-40S ribosomal subunit nuclear export

Organism: Triticum turgidum
Source: MapMan bin assignment (PLAZA 5.0)

Protein biosynthesis > ribosome biogenesis > small ribosomal subunit (SSU) > SSU processome > pre-40S ribosomal subunit nuclear export > export factor (Ltv1) (4):
TRITD2Bv1G058520, TRITD5Bv1G145580, TRITD5Av1G156620, TRITD2Av1G045450

Protein biosynthesis > ribosome biogenesis > small ribosomal subunit (SSU) > SSU processome > pre-40S ribosomal subunit nuclear export > export factor (Dim2) (2):
TRITD3Bv1G069280, TRITD3Av1G063250

Protein biosynthesis > ribosome biogenesis > small ribosomal subunit (SSU) > SSU processome > pre-40S ribosomal subunit nuclear export > protein kinase (RIO2) (2):
TRITD3Av1G234030, TRITD3Bv1G222970

Identifier: 17.1.3.2.2
Parent bin: Protein biosynthesis > ribosome biogenesis > small ribosomal subunit (SSU) > SSU processome
Child terms with annotated genes: Protein biosynthesis > ribosome biogenesis > small ribosomal subunit (SSU) > SSU processome > pre-40S ribosomal subunit nuclear export > export factor (Ltv1) (4); Protein biosynthesis > ribosome biogenesis > small ribosomal subunit (SSU) > SSU processome > pre-40S ribosomal subunit nuclear export > export factor (Dim2) (2); Protein biosynthesis > ribosome biogenesis > small ribosomal subunit (SSU) > SSU processome > pre-40S ribosomal subunit nuclear export > protein kinase (RIO2) (2)
